Organism: Sphingomonas xinjiangensis. Proteins placed by automatic annotation (unreviewed entries).

Sub-pathway: dimethylallyl diphosphate from (2E)-4-hydroxy-3-methylbutenyl diphosphate
Step 1 of 1: 4-hydroxy-3-methylbut-2-enyl diphosphate reductase (EC 1.17.7.4). Genes: ispH (FHT02_002793, A0A840YDQ5)
  isopentenyl diphosphate + 2 oxidized [2Fe-2S]-[ferredoxin] + H2O = (2E)-4-hydroxy-3-methylbut-2-enyl diphosphate + 2 reduced [2Fe-2S]-[ferredoxin] + 2 H(+) [RHEA:24488]
  dimethylallyl diphosphate + 2 oxidized [2Fe-2S]-[ferredoxin] + H2O = (2E)-4-hydroxy-3-methylbut-2-enyl diphosphate + 2 reduced [2Fe-2S]-[ferredoxin] + 2 H(+) [RHEA:24825]

Pathway: dimethylallyl diphosphate biosynthesis (isoprenoid biosynthesis) in Sphingomonas xinjiangensis.
